Organism: Tarenaya hassleriana
Source: MapMan bin assignment (PLAZA 5.0)

Genes assigned to this bin (3):
- THA.LOC104803353
- THA.LOC104805046
- THA.LOC104813714

MapMan bin: Solute transport > carrier-mediated transport > VIT family > iron cation transporter (VTL)
Identifier: 24.2.12.3
Parent bin: Solute transport > carrier-mediated transport > VIT family
